Organism: Calycomorphotria hydatis. Proteins placed by automatic annotation (unreviewed entries).

Other members. Genes: punA (V22_27440, A0A517TAU5)

Pathway: purine nucleoside salvage (purine metabolism) in Calycomorphotria hydatis.
